CoA synthesis in Fusobacterium nucleatum subsp vincentii ATCC 49256
Subsystem of AGORA2 Fusobacterium nucleatum subsp vincentii ATCC 49256, a genome-scale metabolic model of Fusobacterium nucleatum subsp vincentii ATCC 49256, version 2.01. It holds 7 reactions and 5 genes.

1. acyl-carrier protein synthase (ACPS1), EC 2.7.8.7
   apoprotein + CoA => acyl carrier protein + H+ + adenosine 3,5-bismonophosphate(4-)  (cytosol)
   Genes: Fusobacterium_nucleatum_subsp_vincentii_ATCC_49256.RAST.CDS.830

2. Pantothenate Kinase (PNTK), EC 2.7.1.33
   ATP + (R)-Pantothenate => D-4-Phosphopantothenate + ADP + H+  (cytosol)
   Genes: Fusobacterium_nucleatum_subsp_vincentii_ATCC_49256.RAST.CDS.1031

3. Phosphopantothenate-Cysteine Ligase (PPNCL3), EC 6.3.2.-, 6.3.2.5
   D-4-Phosphopantothenate + ATP + L-cysteine => N-((R)-4-Phosphopantothenoyl)-L-cysteine + AMP + H+ + Diphosphate  (cytosol)
   Genes: Fusobacterium_nucleatum_subsp_vincentii_ATCC_49256.RAST.CDS.475

4. Phosphopantothenoylcysteine Decarboxylase (PPCDC), EC 4.1.1.36
   N-((R)-4-Phosphopantothenoyl)-L-cysteine + H+ => CO2 + Pantetheine 4-phosphate  (cytosol)
   Genes: Fusobacterium_nucleatum_subsp_vincentii_ATCC_49256.RAST.CDS.475 and Fusobacterium_nucleatum_subsp_vincentii_ATCC_49256.RAST.CDS.475

5. Phosphopantetheine Adenylyltransferase (Ec 2.7.7.3) (PTPAT)
   ATP + H+ + Pantetheine 4-phosphate => Dephospho-CoA + Diphosphate  (cytosol)
   Genes: Fusobacterium_nucleatum_subsp_vincentii_ATCC_49256.RAST.CDS.466

6. Dephospho Coenzyme A Kinase (DPCOAK), EC 2.7.1.24
   ATP + Dephospho-CoA => ADP + CoA + H+  (cytosol)
   Genes: Fusobacterium_nucleatum_subsp_vincentii_ATCC_49256.RAST.CDS.19

7. (R)-4-Phosphopantothenate:L-Cysteine Ligase Ec:6.3.2.5 (r0671)
   D-4-Phosphopantothenate + CTP + L-cysteine => N-((R)-4-Phosphopantothenoyl)-L-cysteine + CMP + H+ + Diphosphate  (cytosol)
   Genes: Fusobacterium_nucleatum_subsp_vincentii_ATCC_49256.RAST.CDS.475

Genes: Fusobacterium_nucleatum_subsp_vincentii_ATCC_49256.RAST.CDS.830, Fusobacterium_nucleatum_subsp_vincentii_ATCC_49256.RAST.CDS.19, Fusobacterium_nucleatum_subsp_vincentii_ATCC_49256.RAST.CDS.1031, Fusobacterium_nucleatum_subsp_vincentii_ATCC_49256.RAST.CDS.475, Fusobacterium_nucleatum_subsp_vincentii_ATCC_49256.RAST.CDS.466